microRNA family: miR-122 (seed GGAGUGU)
Species: Xenopus tropicalis
Database: TargetScanHuman 8.0
Description: Members: xtr-miR-122 UGGAGUGUGACAAUGGUGUUUGU
Method: default predictions from seed matches in 3' UTRs; a lower score predicts stronger repression; sites lie in this species' sequence aligned to the human 3' UTR, and genes are matched by the human symbol

Cumulative weighted context++ score -0.4 or lower (1):
esr1

Score from -0.4 to -0.2 (9):
- plag1 (PLAG1 zinc finger)
- oaz1 (ornithine decarboxylase antizyme 1)
- foxp2 (forkhead box P2)
- AC137932.1
- arfgef1 (ARF guanine nucleotide exchange factor 1)
- spry2 (sprouty RTK signaling antagonist 2)
- zic4 (Zic family member 4)
- plxna2 (plexin A2)
- mapk1 (mitogen-activated protein kinase 1)

Score weaker than -0.2, or not scored (5):
znf516, adam10, atp1b1, mbnl1, rims1
